Organism: Bifidobacterium samirii. Proteins placed by automatic annotation (unreviewed entries).

Sub-pathway: dUMP from dCTP
Step 1 of 1: dCTP deaminase (dUMP-forming) (EC 3.5.4.30). Genes: dcd (D2E24_0711, A0A430FVA0)
  dCTP + 2 H2O = dUMP + NH4(+) + diphosphate [RHEA:19205]

Sub-pathway: dUMP from dCTP (dUTP route)
Step 2 of 2: dUTP diphosphatase (EC 3.6.1.23). Genes: dut (D2E24_1883, A0A430FF03)
  dUTP + H2O = dUMP + diphosphate + H(+) [RHEA:10248]

Pathway: dUMP biosynthesis (pyrimidine metabolism) in Bifidobacterium samirii.
